Organism: Billgrantia endophytica. Proteins placed by automatic annotation (unreviewed entries).

Sub-pathway: 5-oxo-4,5-dihydro-2-furylacetate from catechol
Step 1 of 3: catechol 1,2-dioxygenase (EC 1.13.11.1). Genes: catA (C1H69_21915, A0A2N7TV71)
  catechol + O2 = cis,cis-muconate + 2 H(+) [RHEA:23852]
Step 3 of 3: muconolactone Delta-isomerase (EC 5.3.3.4). Genes: catC (C1H69_21950, A0A2N7TV37)
  (S)-muconolactone = (4,5-dihydro-5-oxofuran-2-yl)-acetate [RHEA:12348]

Pathway: beta-ketoadipate pathway (aromatic compound metabolism) in Billgrantia endophytica.
